# Redox homeostasis > glutathione-based redox regulation > glutathione biosynthesis

Organism: Chlamydomonas reinhardtii
Source: MapMan bin assignment (PLAZA 5.0)

Redox homeostasis > glutathione-based redox regulation > glutathione biosynthesis > gamma-glutamyl:cysteine ligase (1):
- CHLRE_02g077100v5 (uncharacterized protein)

Redox homeostasis > glutathione-based redox regulation > glutathione biosynthesis > glutathione synthetase (GS) (1):
CHLRE_17g708800v5

Identifier: 10.3.1
Parent bin: Redox homeostasis > glutathione-based redox regulation
Child terms with annotated genes: Redox homeostasis > glutathione-based redox regulation > glutathione biosynthesis > gamma-glutamyl:cysteine ligase (1); Redox homeostasis > glutathione-based redox regulation > glutathione biosynthesis > glutathione synthetase (GS) (1)
